Organism: Halorientalis regularis. Proteins placed by automatic annotation (unreviewed entries).

Sub-pathway: NAD(+) from deamido-NAD(+) (ammonia route)
Step 1 of 1: NAD(+) synthase (EC 6.3.1.5). Genes: nadE (SAMN05216218_11344, A0A1G7QPS5)
  deamido-NAD(+) + NH4(+) + ATP = AMP + diphosphate + NAD(+) + H(+) [RHEA:21188]

Sub-pathway: NAD(+) from nicotinamide D-ribonucleotide
Step 1 of 1: nicotinamide-nucleotide adenylyltransferase (EC 2.7.7.1). Genes: SAMN05216218_104148 (A0A1G7IZP7)
  beta-nicotinamide D-ribonucleotide + ATP + H(+) = diphosphate + NAD(+) [RHEA:21360]

Sub-pathway: quinolinate from iminoaspartate
Step 1 of 1: quinolinate synthase (EC 2.5.1.72). Genes: nadA (SAMN05216218_103179, A0A1G7HWT8)
  iminosuccinate + dihydroxyacetone phosphate = quinolinate + phosphate + 2 H2O + H(+) [RHEA:25888]

Sub-pathway: nicotinate D-ribonucleotide from quinolinate
Step 1 of 1: nicotinate-nucleotide diphosphorylase (carboxylating) (EC 2.4.2.19). Genes: SAMN05216218_103177 (A0A1G7HVW6)
  nicotinate beta-D-ribonucleotide + CO2 + diphosphate = quinolinate + 5-phospho-alpha-D-ribose 1-diphosphate + 2 H(+) [RHEA:12733]

Not placed at a step:
Other members. Genes: SAMN05216218_103178 (A0A1G7HVF7), SAMN05216218_10681 (A0A1G7KYD6)

Pathway: NAD(+) biosynthesis (cofactor biosynthesis) in Halorientalis regularis.
